EMBL GEMs Erwinia iniecta B120: Glutamate metabolism
Organism: Erwinia iniecta B120
3 reactions and 4 genes.
The model file names no subsystems; reactions are grouped by the subsystem or pathway that their identifiers have in BiGG, VMH, KEGG or MetaCyc, so a group may be only a fragment of its pathway.

reaction | equation | compartment | EC | gene rule | PMID
GLUNpp: Glutaminase | L-Glutamine + H2O => L-Glutamate + Ammonium | periplasm | 6.3.5.5 | WP_052900148.1 | -
GLNS: Glutamine synthetase | ATP + L-Glutamate + Ammonium => ADP + L-Glutamine + H+ + Phosphate | cytosol | 6.3.1.2 | WP_052897795.1 or WP_052902242.1 | -
GLUN: Glutaminase | L-Glutamine + H2O => L-Glutamate + Ammonium | cytosol | 6.3.5.5 | WP_052900108.1 | -

Genes: WP_052897795.1, WP_052902242.1, WP_052900108.1, WP_052900148.1